Complex: Predicted complex IFNA2-IFNA4-IFNA6-IFNA7 and others
Organism: Homo sapiens
Complex Portal accession: CPX-18182

Components:
- IFNA2 (Interferon alpha-2, UniProt P01563)
- IFNA7 (Interferon alpha-7, UniProt P01567)
- IFNA6 (Interferon alpha-6, UniProt P05013)
- IFNA4 (Interferon alpha-4, UniProt P05014)
- ISG15 (Ubiquitin-like protein ISG15, UniProt P05161)
- UBA7 (Ubiquitin-like modifier-activating enzyme 7, UniProt P41226)

hu.MAP: huMAP3_08774.1
Evidence: machine learning method evidence used in automatic assertion (ECO:0008004)